UMP biosynthesis via de novo pathway in Bartonella schoenbuchensis m07a

Class: Pyrimidine metabolism. Proteins placed by automatic annotation (unreviewed entries).

Sub-pathway: (S)-dihydroorotate from bicarbonate
Step 1 of 3: carbamoyl-phosphate synthase (glutamine-hydrolyzing) (EC 6.3.5.5); glutaminase (EC 3.5.1.2). Genes: carA (m07a_09290, N6UL28)
  hydrogencarbonate + L-glutamine + 2 ATP + H2O = carbamoyl phosphate + L-glutamate + 2 ADP + phosphate + 2 H(+) [RHEA:18633]
  L-glutamine + H2O = L-glutamate + NH4(+) [RHEA:15889]
Step 1 of 3: carbamoyl-phosphate synthase (glutamine-hydrolyzing) (EC 6.3.5.5); carbamoyl-phosphate synthase (ammonia) (EC 6.3.4.16). Genes: carB (m07a_09310, N6VAT9)
  hydrogencarbonate + L-glutamine + 2 ATP + H2O = carbamoyl phosphate + L-glutamate + 2 ADP + phosphate + 2 H(+) [RHEA:18633]
  hydrogencarbonate + NH4(+) + 2 ATP = carbamoyl phosphate + 2 ADP + phosphate + 2 H(+) [RHEA:18029]
Step 2 of 3: aspartate carbamoyltransferase (EC 2.1.3.2). Genes: pyrB (m07a_05860, N6VD59)
  carbamoyl phosphate + L-aspartate = N-carbamoyl-L-aspartate + phosphate + H(+) [RHEA:20013]

Sub-pathway: orotate from (S)-dihydroorotate (quinone route)
Step 1 of 1: dihydroorotate dehydrogenase (quinone) (EC 1.3.5.2). Genes: pyrD (m07a_02240, N6VDI1)
  (S)-dihydroorotate + a quinone = orotate + a quinol [RHEA:30187]

Sub-pathway: UMP from orotate
Step 1 of 2: orotate phosphoribosyltransferase (EC 2.4.2.10). Genes: pyrE (m07a_03900, N6VKF5)
  orotidine 5'-phosphate + diphosphate = orotate + 5-phospho-alpha-D-ribose 1-diphosphate [RHEA:10380]
Step 2 of 2: orotidine-5'-phosphate decarboxylase (EC 4.1.1.23). Genes: pyrF (m07a_09920, N6UL97)
  orotidine 5'-phosphate + H(+) = UMP + CO2 [RHEA:11596]
